Organism: Brevundimonas variabilis. Proteins placed by automatic annotation (unreviewed entries).

Member: tRNA (guanine(46)-N(7))-methyltransferase (EC 2.1.1.33). Genes: trmB (GGR13_000807, A0A7W9CGK0)
  guanosine(46) in tRNA + S-adenosyl-L-methionine = N(7)-methylguanosine(46) in tRNA + S-adenosyl-L-homocysteine [RHEA:42708]

Pathway: N(7)-methylguanine-tRNA biosynthesis (trna modification) in Brevundimonas variabilis.
